488730.15 (emmamglass/ProbioticsAndWomensHealth): Drug metabolism - cytochrome P450
Organism: Burkholderia arboris
8 reactions and 52 genes.
The model file names no subsystems; reactions are grouped by the subsystem or pathway that their identifiers have in BiGG, VMH, KEGG or MetaCyc, so a group may be only a fragment of its pathway.
Gene identifiers with a prefix, such as bsem:WJ12_19680, appear to be sequence matches in KEGG and can belong to other species.

reaction | equation | compartment | EC | gene rule | PMID
rxn11808_c: 4-Glutathionyl Cyclophosphamide Hydrolase | Aldophosphamide + GSH <-> 4-Glutathionyl cyclophosphamide + H2O | cytosol | 2.5.1.18 | bsem:WJ12_19680 or rei:IE4771_CH02449 or cthe:Chro_0852 or rbd:ALSL_1589 or reh:H16_B0522 or bch:Bcen2424_3398 or rse:F504_955 or bcep:APZ15_22070 or bur:Bcep18194_A5554 or sjp:SJA_C1-19860 or hsi:BOX17_13615 or bsem:WJ12_03105 or bsem:WJ12_14820 or bstl:BBJ41_27800 or bur:Bcep18194_A6379 or btei:WS51_01540 or abs:AZOBR_p1130155 or bct:GEM_3997 or rsy:RSUY_14130 or hoh:Hoch_1299 or btei:WS51_02180 or bbt:BBta_6889 or acio:EAG14_09325 or bur:Bcep18194_B2348 or mrm:A7982_02346 or bsem:WJ12_33240 or bceo:I35_4601 or dja:HY57_09920 or bcep:APZ15_19540 or bstl:BBJ41_11155 or bpyr:ABD05_04770 or bcn:Bcen_4517 or bcep:APZ15_23710 or bsem:WJ12_19085 | -
rxn12039_c: Demethylcitalopram:Oxygen Oxidoreductase(Deaminating)(Flavin-Containing) | Demethylcitalopram + H2O + O2 -> Methanamine + Citalopram aldehyde + H2O2 | cytosol | 1.4.3.4 | sxi:SXIM_49010 or bcep:APZ15_24970 or bcep:APZ15_25025 or smaz:LH19_21290 | -
rxn12038_c: Citalopram:oxygen oxidoreductase(deaminating)(flavin-containing) | Citalopram + H2O + O2 <-> (CH3)2NH + H2O2 + Citalopram aldehyde | cytosol | 1.4.3.4 | sxi:SXIM_49010 or bcep:APZ15_24970 or bcep:APZ15_25025 or smaz:LH19_21290 | -
rxn11875_c: Didemethylcitalopram:Oxygen Oxidoreductase(Deaminating)(Flavin-Containing) | Didemethylcitalopram + H2O + O2 -> NH3 + H2O2 + Citalopram aldehyde | cytosol | 1.4.3.4 | sxi:SXIM_49010 or bcep:APZ15_24970 or bcep:APZ15_25025 or smaz:LH19_21290 | -
rxn11834_c: 2-phenyl-1,3-propanediol monocarbamate:NAD+ oxidoreductase | 2-Phenyl-1,3-propanediol monocarbamate + NAD <-> 3-Carbamoyl-2-phenylpropionaldehyde + NADH + H+ | cytosol | 1.1.1.1 | bgz:XH91_13140 or tuz:TUZN_2066 or reh:H16_B1699 or bpe:BP0777 or ene:ENT_01630 or esi:Exig_1536 or bcj:BCAM1109 or atu:Atu5240 or paj:PAJ_1939 or atu:Atu1595 or bur:Bcep18194_A5935 or jar:G7057_08870 or bxe:Bxe_C1266 | -
rxn11838_c: 4-hydroxy-5-phenyltetrahydro-1,3-oxazin-2-one:NAD+ oxidoreductase | 4-Hydroxy-5-phenyltetrahydro-1,3-oxazin-2-one + NAD -> 5-Phenyl-1,3-oxazinane-2,4-dione + NADH + H+ | cytosol | 1.1.1.1 | bgz:XH91_13140 or tuz:TUZN_2066 or reh:H16_B1699 or bpe:BP0777 or ene:ENT_01630 or esi:Exig_1536 or bcj:BCAM1109 or atu:Atu5240 or paj:PAJ_1939 or atu:Atu1595 or bur:Bcep18194_A5935 or jar:G7057_08870 or bxe:Bxe_C1266 | -
rxn11809_c: alcophosphamide:NAD+ oxidoreductase | NADH + H+ + Aldophosphamide <-> Alcophosphamide + NAD | cytosol | 1.1.1.1 | bgz:XH91_13140 or tuz:TUZN_2066 or reh:H16_B1699 or bpe:BP0777 or ene:ENT_01630 or esi:Exig_1536 or bcj:BCAM1109 or atu:Atu5240 or paj:PAJ_1939 or atu:Atu1595 or bur:Bcep18194_A5935 or jar:G7057_08870 or bxe:Bxe_C1266 | -
rxn11794_c: tamoxifen,NADPH:oxygen oxidoreductase (N-oxide-forming) | Tamoxifen + NADPH + O2 <-> Tamoxifen N-oxide + H2O + NADP | cytosol | 1.14.13.8 | slv:SLIV_37305 | -